Pathway: Propanoate metabolism - Francisella tularensis subsp. novicida U112
KEGG pathway ftn00640
Organism: Francisella tularensis subsp. novicida U112 (Prokaryotes > Bacteria > other Gammaproteobacteria > Francisella)
Derived from the reference map by orthology, which does not show that the pathway is active here.
Class: Metabolism > Carbohydrate metabolism

Reactions:
- (Z)-But-2-ene-1,2,3-tricarboxylate <=> (2S,3R)-3-Hydroxybutane-1,2,3-tricarboxylate. (2S,3R)-3-Hydroxybutane-1,2,3-tricarboxylate <=> (Z)-But-2-ene-1,2,3-tricarboxylate + H2O (R04425, EC 4.2.1.99). Catalysed by aconitate hydratase A / 2-methylisocitrate dehydratase: acnA (FTN_1623).
- Propanoyl-CoA <=> Propionyladenylate. Propionyladenylate + CoA <=> AMP + Propanoyl-CoA (R00926, EC 6.2.1.1). Catalysed by acetyl-CoA synthetase: acs (FTN_0730).
- Propionyladenylate <=> Propanoate. ATP + Propanoate <=> Diphosphate + Propionyladenylate (R01354, EC 6.2.1.1). Catalysed by acetyl-CoA synthetase: acs.
- Propanoyl phosphate <=> Propanoyl-CoA. Propanoyl-CoA + Orthophosphate <=> Propanoyl phosphate + CoA (R00921, EC 2.3.1.8). Catalysed by phosphate acetyltransferase: pta (FTN_0126).
- Enzyme N6-(dihydrolipoyl)lysine => Enzyme N6-(lipoyl)lysine. Enzyme N6-(dihydrolipoyl)lysine + NAD+ <=> Enzyme N6-(lipoyl)lysine + NADH + H+ (R07618, EC 1.8.1.4). Catalysed by dihydrolipoyl dehydrogenase: lpdA (FTN_1492).
- Propanoate <=> Propanoyl phosphate. ATP + Propanoate <=> ADP + Propanoyl phosphate (R01353, EC 2.7.2.1). Catalysed by acetate kinase: ackA (FTN_0125).
- Acetyl-CoA => Malonyl-CoA. ATP + Acetyl-CoA + HCO3- <=> ADP + Orthophosphate + Malonyl-CoA (R00742, EC 6.4.1.2). Catalysed by acetyl-CoA carboxylase, biotin carboxylase subunit: accC (FTN_0564); acetyl-CoA carboxylase carboxyl transferase subunit alpha: accA (FTN_1508); acetyl-CoA carboxylase carboxyl transferase subunit beta: accD (FTN_0272); acetyl-CoA carboxylase biotin carboxyl carrier protein: accB (FTN_0563).
- Succinate <=> Succinyl-CoA. ATP + Succinate + CoA <=> ADP + Orthophosphate + Succinyl-CoA (R00405, EC 6.2.1.5). Catalysed by succinyl-CoA synthetase alpha subunit: sucD (FTN_0593); succinyl-CoA synthetase beta subunit: sucC (FTN_0594).
- Methylglyoxal => Hydroxyacetone. Methylglyoxal + NADPH + H+ <=> Hydroxyacetone + NADP+ (R02528, EC 1.1.1.-). Catalysed by NADP-dependent alcohol dehydrogenase: yqhD (FTN_0989).
